EMBL GEMs Eudoraea adriatica DSM 19308: Cofactor and Prosthetic Group Biosynthesis
Organism: Eudoraea adriatica DSM 19308
114 reactions and 93 genes.
The model file names no subsystems; reactions are grouped by the subsystem or pathway that their identifiers have in BiGG, VMH, KEGG or MetaCyc, so a group may be only a fragment of its pathway.

- 4-amino-4-deoxychorismate => 4-Aminobenzoate + H+ + Pyruvate in the cytosol. 4-aminobenzoate synthase (EC 4.1.3.38), encoded by WP_019669443.1.
- 4-Aminobenzoate + 6-hydroxymethyl-dihydropterin pyrophosphate => Dihydropteroate + Diphosphate in the cytosol. Dihydropteroate synthase (EC 2.5.1.15), encoded by WP_019668387.1.
- ATP + Dihydropteroate + L-Glutamate => ADP + 7,8-Dihydrofolate + H+ + Phosphate in the cytosol. Dihydrofolate synthase (EC 6.3.2.17), encoded by WP_019668078.1 or WP_019668387.1.
- 7,8-Dihydrofolate + H+ + NADPH <=> NADP+ + 5,6,7,8-Tetrahydrofolate in the cytosol. Dihydrofolate reductase (EC 1.5.1.3), encoded by WP_019668839.1 or WP_019671111.1.
- Glyceraldehyde 3-phosphate + H+ + Pyruvate => CO2 + 1-deoxy-D-xylulose 5-phosphate in the cytosol. 1-deoxy-D-xylulose 5-phosphate synthase (EC 2.2.1.7), encoded by WP_019671239.1.
- 1-deoxy-D-xylulose 5-phosphate + NAD+ + O-Phospho-4-hydroxy-L-threonine => CO2 + H+ + 2 H2O + NADH + Pyridoxine 5'-phosphate + Phosphate in the cytosol. Pyridoxine 5'-phosphate synthase, encoded by WP_019669287.1 and WP_019671120.1.
- O2 + Pyridoxine 5'-phosphate => Hydrogen peroxide + Pyridoxal 5'-phosphate in the cytosol. Pyridoxine 5'-phosphate oxidase (EC 1.4.3.5), encoded by WP_019670037.1 or WP_019670068.1.
- D-Alanine + Pyridoxal 5'-phosphate => Pyridoxamine 5'-phosphate + Pyruvate in the cytosol. D-alanine transaminase, encoded by WP_019669493.1.
- H2O + Pyridoxamine 5'-phosphate => Phosphate + Pyridoxamine in the cytosol. Hypothetical enyme (EC 3.1.3.74), no gene assigned.
- H2O + O2 + Pyridoxamine 5'-phosphate => Hydrogen peroxide + Ammonium + Pyridoxal 5'-phosphate in the cytosol. Pyridoxamine 5'-phosphate oxidase (EC 1.4.3.5), encoded by WP_019670037.1 or WP_019670068.1.
- L-Alanine + Pyridoxal 5'-phosphate => Pyridoxamine 5'-phosphate + Pyruvate in the cytosol. Alanine transaminase, encoded by WP_019669493.1.
- L-Aspartate + H+ => Beta-Alanine + CO2 in the cytosol. Aspartate 1-decarboxylase (EC 4.1.1.15), encoded by WP_019668699.1 or WP_019669161.1.
- Beta-Alanine + ATP + (R)-Pantoate => AMP + H+ + (R)-Pantothenate + Diphosphate in the cytosol. Pantothenate synthase (EC 6.3.2.1), encoded by WP_019669160.1.
- ATP + (R)-Pantothenate => D-4'-Phosphopantothenate + ADP + H+ in the cytosol. Pantothenate kinase (EC 2.7.1.33), encoded by WP_019668563.1 or WP_019668945.1.
- D-4'-Phosphopantothenate + CTP + L-Cysteine => N-((R)-4-Phosphopantothenoyl)-L-cysteine + CMP + H+ + Diphosphate in the cytosol. Phosphopantothenate-cysteine ligase (EC 6.3.2.5), encoded by WP_019669466.1.
- N-((R)-4-Phosphopantothenoyl)-L-cysteine + H+ => CO2 + Pantetheine 4'-phosphate in the cytosol. Phosphopantothenoylcysteine decarboxylase (EC 4.1.1.36), encoded by WP_019669466.1.
- ATP + H+ + Pantetheine 4'-phosphate => Dephospho-CoA + Diphosphate in the cytosol. Pantetheine-phosphate adenylyltransferase (EC 2.7.7.3), encoded by WP_019671362.1.
- ATP + Dephospho-CoA => ADP + CoA + H+ in the cytosol. Dephospho-CoA kinase (EC 2.7.1.24), encoded by WP_019669472.1.
- L-Aspartate + Fumarate => H+ + Iminoaspartate + Succinate in the cytosol. L-aspartate oxidase (EC 1.5.99), no gene assigned.
- Dihydroxyacetone phosphate + Iminoaspartate => 2 H2O + Phosphate + Quinolinate in the cytosol. Quinolinate synthase (EC 2.5.1.72), no gene assigned.
- 2 H+ + 5-Phospho-alpha-D-ribose 1-diphosphate + Quinolinate => CO2 + Nicotinate D-ribonucleotide + Diphosphate in the cytosol. Nicotinate-nucleotide diphosphorylase (carboxylating) (EC 2.4.2.19), encoded by WP_019668759.1.
- L-Cysteine + Dethiobiotin => L-Alanine + Biotin + 2 H+ in the cytosol. Biotin synthase (ala-L producing), encoded by WP_019669146.1.
- Dethiobiotin + 2 Sulfur <=> Biotin + Hydrogen sulfide in the cytosol. Biotin synthase (EC 2.8.1.6), no gene assigned.
- S-Adenosyl-L-methionine + Dethiobiotin + Sulfur => Biotin + 5'-Deoxyadenosine + H+ + L-Methionine in the cytosol. Biotin synthase (EC 2.8.1.6), encoded by WP_019669146.1.
- 5'-Deoxyadenosine + H2O => 5'-deoxyribose + Adenine in the cytosol. 5'-deoxyadenosine nuclosidase, no gene assigned.
- D-Ribulose 5-phosphate => 3,4-dihydroxy-2-butanone 4-phosphate + Formate + H+ in the cytosol. 3,4-Dihydroxy-2-butanone-4-phosphate synthase (EC 4.1.99.12), encoded by WP_019669941.1.
- 4-(1-D-Ribitylamino)-5-aminouracil + 3,4-dihydroxy-2-butanone 4-phosphate => 6,7-Dimethyl-8-(1-D-ribityl)lumazine + 2 H2O + Phosphate in the cytosol. Riboflavin synthase (EC 2.5.1.78), encoded by WP_019668546.1 and WP_019669288.1.
- 2 6,7-Dimethyl-8-(1-D-ribityl)lumazine => 4-(1-D-Ribitylamino)-5-aminouracil + Riboflavin in the cytosol. Riboflavin synthase (EC 2.5.1.9), encoded by WP_019668546.1 or (WP_019668546.1 and WP_019669288.1).
- H+ + NADPH + Riboflavin => NADP+ + Reduced riboflavin in the cytosol. Flavin reductase (EC 1.5.1.41), encoded by WP_019671383.1.
- H+ + NADH + Riboflavin => NAD+ + Reduced riboflavin in the cytosol. Flavin reductase (NAD) (EC 1.5.1.41), encoded by WP_019671383.1.
- ATP + Riboflavin => ADP + FMN + H+ in the cytosol. Riboflavin kinase (EC 2.7.1.26), encoded by WP_019670509.1.
- ATP + FMN + H+ => FAD + Diphosphate in the cytosol. FMN adenylyltransferase (EC 2.7.7.2), encoded by WP_019670509.1.
- 2,3-dihydroxybenzoylserine + H2O => 2,3-Dihydroxybenzoate + L-Serine in the cytosol. 2,3-dihydroxybenzoylserine hydrolase, no gene assigned.
- 2,3-Dihydroxybenzoate + ATP + H+ => (2,3-Dihydroxybenzoyl)adenylate + Diphosphate in the cytosol. 2,3-dihydroxybenzoate adenylate synthase (EC 2.7.7.58), no gene assigned.
- 3 (2,3-Dihydroxybenzoyl)adenylate + 3 L-seryl-AMP => 6 AMP + Enterochelin + 6 H+ in the cytosol. Enterochelin synthase, no gene assigned.
- ATP + H+ + L-Serine <=> Diphosphate + L-seryl-AMP in the cytosol. (L-seryl)adenylate synthase, encoded by WP_019671463.1.
- D-Erythrose 4-phosphate + H2O + NAD+ <=> 4-Phospho-D-erythronate + 2 H+ + NADH in the cytosol. Erythrose 4-phosphate dehydrogenase (EC 1.2.1.72), encoded by WP_019671442.1.
- 4-Phospho-D-erythronate + NAD+ <=> H+ + NADH + 2-Oxo-3-hydroxy-4-phosphobutanoate in the cytosol. Erythronate 4-phosphate (4per) dehydrogenase (EC 1.1.1.290), encoded by WP_019670499.1.
- L-Glutamate + 2-Oxo-3-hydroxy-4-phosphobutanoate <=> 2-Oxoglutarate + O-Phospho-4-hydroxy-L-threonine in the cytosol. O-Phospho-4-hydroxy-L-threonine:2-oxoglutarate aminotransferase (EC 2.6.1.52), no gene assigned.
- 2-Oxoglutarate + H+ + Thiamine diphosphate => CO2 + Succinate semialdehyde-thiamin diphosphate anion in the cytosol. 2-oxoglutarate decarboxylase (EC 4.1.1.71), no gene assigned.
- Isochorismate + Succinate semialdehyde-thiamin diphosphate anion => 2-Succinyl-6-hydroxy-2,4-cyclohexadiene-1-carboxylate + Pyruvate + Thiamine diphosphate in the cytosol. 2-succinyl-6-hydroxy-2,4-cyclohexadiene 1-carboxylate synthase, encoded by WP_019669523.1.
- 2-Succinyl-6-hydroxy-2,4-cyclohexadiene-1-carboxylate => H2O + O-Succinylbenzoate in the cytosol. O-succinylbenzoate-CoA synthase (EC 4.2.1.113), encoded by WP_019670559.1.
- ATP + CoA + O-Succinylbenzoate => AMP + Diphosphate + O-Succinylbenzoyl-CoA in the cytosol. O-succinylbenzoate-CoA ligase (EC 6.2.1.26), encoded by WP_019669533.1.
- O-Succinylbenzoyl-CoA => CoA + 1,4-Dihydroxy-2-naphthoate in the cytosol. Naphthoate synthase (EC 4.1.3.36), encoded by WP_026348476.1.
- 1,4-Dihydroxy-2-naphthoate + All-trans-Octaprenyl diphosphate => 2-Demethylmenaquinone 8 + CO2 + H+ + Diphosphate in the cytosol. 1,4-dihydroxy-2-naphthoate octaprenyltransferase, encoded by WP_019669527.1.
- 2-Demethylmenaquinone 8 + S-Adenosyl-L-methionine => S-Adenosyl-L-homocysteine + H+ + Menaquinone 8 in the cytosol. S-adenosylmethione:2-demethylmenaquinone methyltransferase, encoded by WP_019670998.1.
- 1,4-Dihydroxy-2-naphthoate + H+ + All-trans-Octaprenyl diphosphate => 2-Demethylmenaquinol 8 + CO2 + Diphosphate in the cytosol. 1,4-dihydroxy-2-naphthoate octaprenyltransferase (EC 2.5.1.74), encoded by WP_019669527.1.
- 2-Demethylmenaquinol 8 + S-Adenosyl-L-methionine => S-Adenosyl-L-homocysteine + H+ + Menaquinol 8 in the cytosol. S-adenosylmethione:2-demthylmenaquinole methyltransferase (menaquinone 8) (EC 2.1.1.163), encoded by WP_019670998.1 or WP_019671019.1.
- H2O + O-Phospho-4-hydroxy-L-threonine => 4-Hydroxy-L-threonine + Phosphate in the cytosol. 4-Hydroxy-L-threonine synthase (EC 4.2.3.1), encoded by WP_019670041.1.
- 4-Hydroxy-L-threonine + ATP => ADP + H+ + O-Phospho-4-hydroxy-L-threonine in the cytosol. 4-Hydroxy-L-threonine kinase (EC 2.7.1), no gene assigned.
- ATP + GDP => AMP + H+ + Guanosine 3',5'-bis(diphosphate) in the cytosol. GDP diphosphokinase (EC 2.7.6.5), encoded by WP_019668532.1.
- H2O + Guanosine 3',5'-bis(diphosphate) => GDP + Diphosphate in the cytosol. Guanosine-3',5'-bis(diphosphate) 3'-diphosphatase (EC 3.1.7.2), encoded by WP_019670269.1.
- ATP + L-Cysteine + L-Glutamate => ADP + Gamma-L-Glutamyl-L-cysteine + H+ + Phosphate in the cytosol. Gamma-glutamylcysteine synthetase (EC 6.3.2.2), no gene assigned.
- ATP + Gamma-L-Glutamyl-L-cysteine + Glycine => ADP + Reduced glutathione + H+ + Phosphate in the cytosol. Glutathione synthetase (EC 6.3.2.3), encoded by WP_026348465.1.
- Formaldehyde + Reduced glutathione <=> Hydroxymethylglutathione in the cytosol. Formaldehyde glutathione ligase (spontaneous) (EC 4.4.1.22), spontaneous (no gene).
- Hydroxymethylglutathione + NAD+ <=> S-Formylglutathione + H+ + NADH in the cytosol. Formaldehyde dehydrogenase (EC 1.1.1, 1.1.1.284), encoded by WP_019668868.1.
- S-Formylglutathione + H2O => Formate + Reduced glutathione + H+ in the cytosol. S-Formylglutathione hydralase (EC 3.1.2.12), encoded by WP_019668867.1.
- Oxidized glutathione + H+ + NADPH <=> 2 Reduced glutathione + NADP+ in the cytosol. Glutathione oxidoreductase (EC 1.8.1.7), no gene assigned.
- Reduced glutathione + H2O => Cys-Gly + L-Glutamate in the periplasm. Glutathione hydralase (periplasmic) (EC 3.4.19, 3.4.19.13), encoded by WP_019669666.1.
- GTP + H2O => 2-Amino-4-hydroxy-6-(erythro-1,2,3-trihydroxypropyl)dihydropteridine triphosphate + Formate + H+ in the cytosol. GTP cyclohydrolase I (EC 3.5.4.16), encoded by WP_019669585.1 or WP_019671167.1.
- 2-Amino-4-hydroxy-6-(erythro-1,2,3-trihydroxypropyl)dihydropteridine triphosphate + H2O => Dihydroneopterin monophosphate + H+ + Diphosphate in the cytosol. Dihydroneopterin triphosphate pyrophosphatase (EC 3.6.1.67), encoded by WP_019670630.1 or WP_019671358.1 or WP_019671527.1.
- Dihydroneopterin monophosphate + H2O => Dihydroneopterin + Phosphate in the cytosol. Dihydroneopterin monophosphate dephosphorylase (EC 3.6.1.-), encoded by WP_019670630.1 or WP_019671527.1.
- Dihydroneopterin <=> 6-hydroxymethyl dihydropterin + Glycolaldehyde in the cytosol. Dihydroneopterin aldolase reversible (EC 4.1.2.25), encoded by WP_019669503.1 or WP_019670864.1.
- 6-hydroxymethyl dihydropterin + ATP => 6-hydroxymethyl-dihydropterin pyrophosphate + AMP + H+ in the cytosol. 6-hydroxymethyl-dihydropterin pyrophosphokinase (EC 2.7.6.3), no gene assigned.
- GTP + 3 H2O => 2,5-Diamino-6-(ribosylamino)-4-(3H)-pyrimidinone 5'-phosphate + Formate + 2 H+ + Diphosphate in the cytosol. GTP cyclohydrolase II (25drapp) (EC 3.5.4.25), encoded by WP_019669941.1.
- 2,5-Diamino-6-(ribosylamino)-4-(3H)-pyrimidinone 5'-phosphate + H+ + H2O => 5-Amino-6-(5'-phosphoribosylamino)uracil + Ammonium in the cytosol. Diaminohydroxyphosphoribosylaminopryrimidine deaminase (25drapp) (EC 3.5.4.26), encoded by WP_019669453.1.
- 5-Amino-6-(5'-phosphoribosylamino)uracil + H+ + NADPH => 5-Amino-6-(5'-phosphoribitylamino)uracil + NADP+ in the cytosol. 5-amino-6-(5-phosphoribosylamino)uracil reductase (EC 1.1.1.193), encoded by WP_019669453.1.
- 5-Amino-6-(5'-phosphoribitylamino)uracil + H2O => 4-(1-D-Ribitylamino)-5-aminouracil + Phosphate in the cytosol. Pyrimidine phosphatase (EC 3.1.3.-), no gene assigned.
- ATP + GTP => AMP + Guanosine 3'-diphosphate 5'-triphosphate + H+ in the cytosol. GTP diphosphokinase (EC 2.7.6.5), encoded by WP_019668532.1.
- Guanosine 3'-diphosphate 5'-triphosphate + H2O => GTP + Diphosphate in the cytosol. Guanosine 3'-diphosphate 5'-triphosphate 3'-diphosphatase (EC 3.1.7.2), encoded by WP_019670269.1.
- Chorismate <=> Isochorismate in the cytosol. Isochorismate synthase (EC 5.4.4.2), encoded by WP_019669522.1.
- Isopentenyl diphosphate <=> Dimethylallyl diphosphate in the cytosol. Isopentenyl-diphosphate D-isomerase (EC 5.3.3.2), encoded by WP_019668769.1 or WP_019670420.1.
- Dimethylallyl diphosphate + Isopentenyl diphosphate => Geranyl diphosphate + Diphosphate in the cytosol. Dimethylallyltranstransferase (EC 2.5.1.1), encoded by WP_019671067.1 or WP_019671226.1.
- Geranyl diphosphate + Isopentenyl diphosphate => Farnesyl diphosphate + Diphosphate in the cytosol. Geranyltranstransferase (EC 2.5.1.10), encoded by WP_019671067.1 or WP_019671226.1.
- Farnesyl diphosphate + H2O + Protoheme => Heme O + Diphosphate in the cytosol. Heme O synthase (EC 2.5.1.-), encoded by WP_019670727.1.
- Farnesyl diphosphate + 5 Isopentenyl diphosphate => All-trans-Octaprenyl diphosphate + 5 Diphosphate in the cytosol. Octaprenyl pyrophosphate synthase (EC 2.5.1.90), encoded by WP_019671067.1.
- Farnesyl diphosphate + 8 Isopentenyl diphosphate => 8 Diphosphate + Undecaprenyl diphosphate in the cytosol. Undecaprenyl diphosphate synthase (EC 2.5.1, 2.5.1.31, 2.5.1.), encoded by WP_026348624.1.
- H+ + Octanoyl-ACP (n-C8:0ACP) => Acyl carrier protein + Octanoate (protein bound) in the cytosol. Lipoyl(octanoyl) transferase, encoded by WP_019668781.1.
- [4Fe-4S] iron-sulfur cluster + 2 S-Adenosyl-L-methionine + H+ + NAD+ + Octanoate (protein bound) => [2Fe-2S] iron-sulfur cluster + 2 5'-Deoxyadenosine + 2 Fe2+ + Lipoate (protein bound) + 2 L-Methionine + NADH in the cytosol. Lipoate synthase, encoded by WP_019671336.1.
- [2Fe-2S] iron-sulfur cluster + S-Adenosyl-L-methionine + Dethiobiotin => [2Fe-1S] desulfurated iron-sulfur cluster + Biotin + 5'-Deoxyadenosine + H+ + L-Methionine in the cytosol. Biotin synthase, encoded by WP_019669146.1.
- [2Fe-1S] desulfurated iron-sulfur cluster + IscS with bound sulfur + IscU scaffold protein => 4 H+ + IscS sulfur acceptor protein + IscU with bound [2Fe-2S] cluster in the cytosol. ISC [2Fe-2S] regeneration, no gene assigned.
- L-Cysteine + IscS sulfur acceptor protein => L-Alanine + IscS with bound sulfur in the cytosol. ISC Cysteine desulfuration, encoded by WP_019670211.1.
- 4 H+ + IscU with bound [2Fe-2S] cluster => [2Fe-2S] iron-sulfur cluster + IscU scaffold protein in the cytosol. ISC [2Fe-2S] Transfer, no gene assigned.
- [2Fe-1S] desulfurated iron-sulfur cluster + ATP + H2O + SufBCD scaffold complex + SufSE with bound sulfur => ADP + 5 H+ + Phosphate + SufBCD with bound [2Fe-2S] cluster + SufSE sulfur acceptor complex in the cytosol. SUF [2Fe-2S] regeneration, encoded by WP_019670966.1 and WP_019670968.1 and WP_019670969.1 and WP_019670970.1 and WP_019670971.1.
- ATP + FADH2 + 2 Fe2+ + H2O + SufBCD with bound [2Fe-2S] cluster + 2 SufSE with bound sulfur => ADP + FAD + 7 H+ + Phosphate + SufBCD with two bound [2Fe-2S] clusters + 2 SufSE sulfur acceptor complex in the cytosol. SUF [2Fe-2S] Synthesis II, no gene assigned.
- FADH2 + 2 H+ + SufBCD with two bound [2Fe-2S] clusters => FAD + SufBCD with bound [4Fe-4S] cluster in the cytosol. SUF [4Fe-4S] Reduction, encoded by WP_019670966.1 and WP_019670968.1 and WP_019670969.1.
- 4 H+ + SufBCD with bound [4Fe-4S] cluster => [4Fe-4S] iron-sulfur cluster + SufBCD scaffold complex in the cytosol. SUF [4Fe-4S] Transfer, no gene assigned.
- L-Cysteine + SufSE sulfur acceptor complex => L-Alanine + SufSE with bound sulfur in the cytosol. SUF Cysteine desulfuration, encoded by (WP_019669046.1 and WP_019670971.1) or (WP_019670970.1 and WP_019670971.1).
- Fe2+ + Protoporphyrin => 2 H+ + Protoheme in the cytosol. Ferrochelatase (EC 4.99.1.1), encoded by WP_019671294.1.
- Fe2+ + Sirohydrochlorin => 3 H+ + Siroheme in the cytosol. Sirohydrochlorin ferrochelatase (EC 4.99.1.4), encoded by WP_019671087.1.
- 3-Methyl-2-oxobutanoate + H2O + 5,10-Methylenetetrahydrofolate => 2-Dehydropantoate + 5,6,7,8-Tetrahydrofolate in the cytosol. 3-methyl-2-oxobutanoate hydroxymethyltransferase (EC 2.1.2.11), encoded by WP_019669515.1.
- 2-Dehydropantoate + H+ + NADPH => NADP+ + (R)-Pantoate in the cytosol. 2-dehydropantoate 2-reductase (EC 1.1.1.169), encoded by WP_019669637.1.
- H2O + NAD+ => AMP + 2 H+ + NMN in the cytosol. NAD diphosphatase (EC 3.6.1.9), encoded by WP_019669456.1.
- ATP + H+ + NMN => NAD+ + Diphosphate in the cytosol. Nicotinamide-nucleotide adenylyltransferase (EC 2.7.7.18), encoded by WP_019669123.1 or WP_019671253.1.
- ATP + NAD+ => ADP + H+ + NADP+ in the cytosol. NAD kinase (EC 2.7.1.23), encoded by WP_019671118.1.
- ATP + Deamino-NAD+ + Ammonium => AMP + H+ + NAD+ + Diphosphate in the cytosol. NAD synthase (nh3) (EC 6.3.1.5), encoded by WP_026348620.1.
- H2O + NMN => Phosphate + N Ribosylnicotinamide C11H15N2O5 in the extracellular space. Nmn hydrolysis (EC 3.1.3.5), encoded by WP_019670419.1.
- H2O + Nicotinamide => Nicotinate + Ammonium in the cytosol. Nicotinamidase (EC 3.5.1.19), encoded by WP_019670199.1 or WP_026348378.1.
- ATP + Pyridoxal => ADP + H+ + Pyridoxal 5'-phosphate in the cytosol. Pyridoxal kinase (EC 2.7.1.35), no gene assigned.
- ATP + N Ribosylnicotinamide C11H15N2O5 => ADP + H+ + NMN in the cytosol. Ribosylnicotinamide kinase (EC 2.7.1.22), encoded by WP_019669123.1 or WP_019671591.1.
- ATP + Thiamin => ADP + H+ + Thiamin monophosphate in the cytosol. Thiamine kinase (EC 2.7.1.89), no gene assigned.
- ATP + Thiamin monophosphate => ADP + Thiamine diphosphate in the cytosol. Thiamine-phosphate kinase (EC 2.7.4.16), encoded by WP_026348605.1.
- Coproporphyrinogen III + 2 H+ + O2 => 2 CO2 + 2 H2O + Protoporphyrinogen IX in the cytosol. Coproporphyrinogen oxidase (O2 required) (EC 1.3.3.3), encoded by WP_019670646.1 or WP_026348648.1.
- 1.5 O2 + Protoporphyrinogen IX => 3 H2O + Protoporphyrin in the cytosol. Protoporphyrinogen oxidase (aerobic) (EC 1.3.3.4), encoded by WP_019669454.1 or WP_019671288.1.
- 2 S-Adenosyl-L-methionine + Coproporphyrinogen III => 2 CO2 + 2 5'-Deoxyadenosine + 2 L-Methionine + Protoporphyrinogen IX in the cytosol. Oxygen Independent coproporphyrinogen-III oxidase (EC 1.3.99.22), encoded by WP_019670602.1.
- L-Glutamate 1-semialdehyde <=> 5-Amino-4-oxopentanoate in the cytosol. Glutamate-1-semialdehyde aminotransferase (EC 5.4.3.8), encoded by WP_019668793.1.
- 2 5-Amino-4-oxopentanoate => H+ + 2 H2O + Porphobilinogen in the cytosol. Porphobilinogen synthase (EC 4.2.1.24), encoded by WP_019671306.1.
- H2O + 4 Porphobilinogen => Hydroxymethylbilane + 4 Ammonium in the cytosol. Hydroxymethylbilane synthase (EC 4.3.1.8), encoded by WP_019671300.1.
- Hydroxymethylbilane => H2O + Uroporphyrinogen III in the cytosol. Uroporphyrinogen-III synthase (EC 4.2.1.75), encoded by WP_019671087.1.
- 2 S-Adenosyl-L-methionine + Uroporphyrinogen III => 2 S-Adenosyl-L-homocysteine + Dihydrosirohydrochlorin + H+ in the cytosol. Uroporphyrinogen methyltransferase (EC 2.1.1.107), encoded by WP_019671087.1.
- Dihydrosirohydrochlorin + NAD+ => H+ + NADH + Sirohydrochlorin in the cytosol. Sirohydrochlorin dehydrogenase (NAD) (EC 1.3.1.76), encoded by WP_019671087.1.
- 4 H+ + Uroporphyrinogen III => 4 CO2 + Coproporphyrinogen III in the cytosol. Uroporphyrinogen decarboxylase (uroporphyrinogen III) (EC 4.1.1.37), encoded by WP_019671302.1.
- L-Glutamyl-tRNA(Glu) + H+ + NADPH => L-Glutamate 1-semialdehyde + NADP+ + TRNA (Glu) in the cytosol. Glutamyl-tRNA reductase (EC 1.2.1.70), encoded by WP_019668578.1 or WP_019671299.1.
- ATP + L-Glutamate + TRNA (Glu) => AMP + L-Glutamyl-tRNA(Glu) + Diphosphate in the cytosol. Glutamyl-tRNA synthetase (EC 6.1.1.24), encoded by WP_019670871.1.

Genes: WP_019670041.1, WP_019669443.1, WP_019669493.1, WP_019670998.1, WP_019671019.1, WP_019669453.1, WP_019668699.1, WP_019669161.1, WP_019669146.1, WP_019670646.1, WP_026348648.1, WP_019670602.1, WP_019669941.1, WP_019668839.1, WP_019671111.1, WP_019668078.1, WP_019668387.1, WP_019669527.1, WP_019669503.1, WP_019670864.1, WP_019671067.1, WP_019671226.1, WP_019670630.1, WP_019671527.1, WP_019671358.1, WP_019669472.1, WP_019669637.1, WP_019671239.1, WP_019671442.1, WP_019668868.1, WP_019671294.1, WP_019671383.1, WP_019670509.1, WP_019668793.1, WP_019668532.1, WP_019670269.1, WP_019668578.1, WP_019671299.1, WP_019670871.1, WP_019669666.1, WP_026348465.1, WP_019669585.1, WP_019671167.1, WP_019670727.1, WP_019671300.1, WP_019669522.1, WP_019670211.1, WP_019668769.1, WP_019670420.1, WP_019668781.1, WP_019671336.1, WP_019669515.1, WP_019669456.1, WP_019671118.1, WP_026348620.1, WP_019669123.1, WP_019671253.1, WP_019670419.1, WP_019670199.1, WP_026348378.1, WP_019668759.1, WP_026348476.1, WP_019669160.1, WP_019670037.1, WP_019670068.1, WP_019669287.1, WP_019671120.1, WP_019670499.1, WP_019668563.1, WP_019668945.1, WP_019671306.1, WP_019669466.1, WP_019669454.1, WP_019671288.1, WP_019671362.1, WP_019668546.1, WP_019669288.1, WP_019671591.1, WP_019670966.1, WP_019670968.1, WP_019670969.1, WP_019670970.1, WP_019670971.1, WP_019669046.1, WP_019671463.1, WP_019668867.1, WP_019669523.1, WP_019671087.1, WP_019669533.1, WP_019670559.1, WP_026348605.1, WP_026348624.1, WP_019671302.1